# DNA replication - Sandaracinobacteroides saxicola
KEGG pathway sand03030
Organism: Sandaracinobacteroides saxicola (Prokaryotes > Bacteria > Alphaproteobacteria > Sandaracinobacteroides)
Derived from the reference map by orthology, which does not show that the pathway is active here.
Class: Genetic Information Processing > Replication and repair

A complex network of interacting proteins and enzymes is required for DNA replication. Generally, DNA replication follows a multistep enzymatic pathway. At the DNA replication fork, a DNA helicase (DnaB or MCM complex) precedes the DNA synthetic machinery and unwinds the duplex parental DNA in cooperation with the SSB or RPA. On the leading strand, replication occurs continuously in a 5 to 3 direction, whereas on the lagging strand, DNA replication occurs discontinuously by synthesis and joining of short Okazaki fragments. In prokaryotes, the leading strand replication apparatus consists of a DNA polymerase (pol III core), a sliding clamp (beta), and a clamp loader (gamma delta complex). The DNA primase (DnaG) is needed to form RNA primers. Normally, during replication of the lagging-strand DNA template, an RNA primer is removed either by an RNase H or by the 5 to 3 exonuclease activity of DNA pol I, and the DNA ligase joins the Okazaki fragments. In eukaryotes, three DNA polymerases (alpha, delta, and epsilon) have been identified. DNA primase forms a permanent complex with DNA polymerase alpha. PCNA and RFC function as a clamp and a clamp loader. FEN 1 and RNase H1 remove the RNA from the Okazaki fragments and DNA ligase I joins the DNA.

Genes
  dnaQ (H3309_00015): DNA polymerase III subunit epsilon [K02342; EC 2.7.7.7]
  dnaE (H3309_05890): DNA polymerase III subunit alpha [K02337; EC 2.7.7.7]
  H3309_00840: DNA polymerase III subunit gamma/tau [K02343; EC 2.7.7.7]
  H3309_07590: AAA family ATPase [K02341; EC 2.7.7.7]
  holA (H3309_16460): DNA polymerase III subunit delta [K02340; EC 2.7.7.7]
  H3309_15865: DNA polymerase III subunit chi [K02339; EC 2.7.7.7]
  H3309_13260: DNA polymerase III subunit beta [K02338; EC 2.7.7.7]
  H3309_12855: replicative DNA helicase [K02314; EC 5.6.2.3]
  H3309_08880: DNA primase [K02316; EC 2.7.7.101]
  ssb (H3309_10090): single-stranded DNA-binding protein [K03111]
  rnhA (H3309_04075): ribonuclease HI [K03469; EC 3.1.26.4]
  H3309_10360: ribonuclease HII [K03470; EC 3.1.26.4]
  polA (H3309_00515): DNA polymerase I [K02335; EC 2.7.7.7]
  ligA (H3309_10505): NAD-dependent DNA ligase LigA [K01972; EC 6.5.1.2]
